Protein processing in endoplasmic reticulum - Sorex fumeus (smoky shrew)
KEGG pathway sfum04141
Organism: Sorex fumeus (smoky shrew) (Eukaryotes > Animals > Mammals > Eulipotyphla)
Projected from a reference pathway through KEGG orthologs, so not all of it need apply to this organism.
Class: Genetic Information Processing > Folding, sorting and degradation

[Interactions and regulation (reference wiring, genes placed by orthology)]
* SEC13/SEC31A/SEC31B binds SEC23B group (SEC23B, SEC23A, SEC24C, SEC24B, SEC24D, SEC24A) and SAR1A/SAR1B.
* PREB activates SAR1A/SAR1B.
* ERO1A/ERO1B activates P4HB group (P4HB, PDIA4, PDIA6, ERP29, TXNDC5).
* BCAP31 binds the complex of SSR1 group (SSR1, SSR2, SSR3, SSR4) + SEC61A2 group (SEC61A2, SEC61A1, SEC61B, SEC61G, 130018630 [SEC61G], 130019265 [SEC61G], 130032035 [SEC61G]).
* SVIP inhibits UBXN4 group (UBXN4, UBXN1, UBXN2A, UBXN6, UBXN8, NSFL1C, 130030421 [NSFL1C]) and NPLOC4.
* SVIP binds VCP.
* UBXN4 group binds VCP.
* NPLOC4 binds VCP and UFD1.
* EIF2AK3 phosphorylates EIF2S1.
* EIF2AK3 activates NFE2L2.
* EIF2S1 activates ATF4.
* ATF4 activates DDIT3 and PPP1R15A.
* PPP1R15A inhibits EIF2S1 by dephosphorylation.
* DDIT3 inhibits BCL2.
* NFE2L2 activates DDIT3.
* WFS1 inhibits ATF6/ATF6B.
* ATF6/ATF6B activates DDIT3.
* ERN1 activates TRAF2 and XBP1.
* TRAF2 activates MAP3K5.
* MAP3K5 activates MAP2K7.
* MAP2K7 activates MAPK10 group (MAPK10, MAPK9, TMPRSS12, MAPK8).
* XBP1 activates DDIT3.
* BCL2 inhibits BAX/BAK1.
* BAX/BAK1 activates CAPN1/CAPN2.
* CAPN1/CAPN2 activates 130024316 [CASP12].

[Genes]
* 130028399: dolichyl-diphosphooligosaccharide---protein glycosyltransferase subunit 4 [K00730]
* OST4 (130034534): dolichyl-diphosphooligosaccharide---protein glycosyltransferase subunit 4 [K00730]
* MOGS (130024618): (RefSeq) mannosyl-oligosaccharide glucosidase [K01228; EC 3.2.1.106]
* MAN1A2 (130015759): (RefSeq) mannosyl-oligosaccharide 1,2-alpha-mannosidase IB [K01230; EC 3.2.1.113]
* MAN1C1 (130031782): (RefSeq) mannosyl-oligosaccharide 1,2-alpha-mannosidase IC [K01230; EC 3.2.1.113]
* MAN1A1 (130033402): (RefSeq) mannosyl-oligosaccharide 1,2-alpha-mannosidase IA [K01230; EC 3.2.1.113]
* CAPN1 (130039851): (RefSeq) calpain-1 catalytic subunit [K01367; EC 3.4.22.52]
* NGLY1 (130037375): (RefSeq) peptide-N(4)-(N-acetyl-beta- glucosaminyl)asparagine amidase [K01456; EC 3.5.1.52]
* BAX (130043928): apoptosis regulator BAX [K02159]
* BCL2 (130016316): apoptosis regulator Bcl-2 [K02161]
* SKP1 (130032853): (RefSeq) S-phase kinase-associated protein 1 [K03094]
* TRAF2 (130040883): (RefSeq) TNF receptor-associated factor 2 isoform X1 [K03173; EC 2.3.2.27]
* EIF2S1 (130041839): (RefSeq) eukaryotic translation initiation factor 2 subunit 1 [K03237]
* HSPA8 (130024353): (RefSeq) heat shock cognate 71 kDa protein [K03283]
* 130035199: heat shock 70 kDa protein 1B [K03283]
* 130035403: heat shock 70 kDa protein 1B-like [K03283]
* 130035720: heat shock 70 kDa protein 1-like [K03283]
* CUL1 (130016042): cullin 1 [K03347]
* CAPN2 (130039425): (RefSeq) calpain-2 catalytic subunit [K03853; EC 3.4.22.53]
* RBX1 (130044857): (RefSeq) E3 ubiquitin-protein ligase RBX1 [K03868; EC 2.3.2.32]
* HSP90AA1 (130023196): (RefSeq) heat shock protein HSP 90-alpha [K04079]
* HSP90AB1 (130034565): (RefSeq) heat shock protein HSP 90-beta [K04079]
* ATF4 (130044847): cyclic AMP-dependent transcription factor ATF-4 [K04374]
* MAP3K5 (130034511): (RefSeq) mitogen-activated protein kinase kinase kinase 5 isoform X1 [K04426; EC 2.7.11.25]
* MAP2K7 (130022419): (RefSeq) dual specificity mitogen-activated protein kinase kinase 7 isoform X1 [K04431; EC 2.7.12.2]
* MAPK10 (130020584): (RefSeq) mitogen-activated protein kinase 10 isoform X1 [K04440; EC 2.7.11.24]
* MAPK9 (130024883): (RefSeq) mitogen-activated protein kinase 9 isoform X1 [K04440; EC 2.7.11.24]
* TMPRSS12 (130029124): (RefSeq) LOW QUALITY PROTEIN: transmembrane protease serine 12 [K04440; EC 2.7.11.24]
* MAPK8 (130038554): (RefSeq) mitogen-activated protein kinase 8 isoform X1 [K04440; EC 2.7.11.24]
* DDIT3 (130026808): DNA damage-inducible transcript 3 [K04452]
* UBQLN3 (130025295): (RefSeq) ubiquilin-3 [K04523]
* UBQLN1 (130031196): (RefSeq) ubiquilin-1 isoform X1 [K04523]
* UBQLN4 (130031605): (RefSeq) ubiquilin-4 [K04523]
* UBQLN2 (130038079): (RefSeq) ubiquilin-2 [K04523]
* UBE2J2 (130036532): (RefSeq) ubiquitin-conjugating enzyme E2 J2 [K04554; EC 2.3.2.23]
* UBE2G2 (130028580): (RefSeq) ubiquitin-conjugating enzyme E2 G2 [K04555; EC 2.3.2.23]
* PRKN (130034797): (RefSeq) E3 ubiquitin-protein ligase parkin [K04556; EC 2.3.2.31]
* SSR4 (130017934): (RefSeq) translocon-associated protein subunit delta [K04571]
* 130024316: caspase 12 [K04741; EC 3.4.22.-]
* GANAB (130040045): (RefSeq) neutral alpha-glucosidase AB isoform X1 [K05546; EC 3.2.1.207]
* NFE2L2 (130019727): nuclear factor erythroid 2-related factor 2 [K05638]
* 130017823: ubiquitin-conjugating enzyme E2 D3 [K06689; EC 2.3.2.23]
* 130019273: ubiquitin-conjugating enzyme E2 D2-like [K06689; EC 2.3.2.23]
* UBE2D3 (130023522): (RefSeq) ubiquitin-conjugating enzyme E2 D3 isoform X1 [K06689; EC 2.3.2.23]
* UBE2D1 (130029721): (RefSeq) ubiquitin-conjugating enzyme E2 D1 [K06689; EC 2.3.2.23]
* 130031523: ubiquitin-conjugating enzyme E2 D3-like [K06689; EC 2.3.2.23]
* UBE2D2 (130032915): (RefSeq) ubiquitin-conjugating enzyme E2 D2 [K06689; EC 2.3.2.23]
* STT3A (130024367): (RefSeq) dolichyl-diphosphooligosaccharide--protein glycosyltransferase subunit STT3A [K07151; EC 2.4.99.18]
* STT3B (130037438): (RefSeq) dolichyl-diphosphooligosaccharide--protein glycosyltransferase subunit STT3B isoform X1 [K07151; EC 2.4.99.18]
* 130018630: protein transport protein Sec61 subunit gamma-like [K07342]
* 130019265: protein transport protein Sec61 subunit gamma [K07342]
* 130032035: protein transport protein Sec61 subunit gamma-like [K07342]
* SEC61G (130045403): (RefSeq) protein transport protein Sec61 subunit gamma [K07342]
* MBTPS2 (130039342): (RefSeq) membrane-bound transcription factor site-2 protease [K07765; EC 3.4.24.85]
* SAR1A (130022622): (RefSeq) GTP-binding protein SAR1a [K07953; EC 3.6.5.-]
* SAR1B (130032869): (RefSeq) GTP-binding protein SAR1b [K07953; EC 3.6.5.-]
* CANX (130024865): (RefSeq) calnexin isoform X1 [K08054]
* PDIA3 (130042085): (RefSeq) protein disulfide-isomerase A3 [K08056; EC 5.3.4.1]
* CALR (130028598): calreticulin [K08057]
* MBTPS1 (130043512): (RefSeq) membrane-bound transcription factor site-1 protease [K08653; EC 3.4.21.112]
* ERN1 (130035514): (RefSeq) serine\/threonine-protein kinase\/endoribonuclease IRE1 [K08852; EC 2.7.11.1, 3.1.26.-]
* EIF2AK3 (130026354): (RefSeq) eukaryotic translation initiation factor 2-alpha kinase 3 isoform X1 [K08860; EC 2.7.11.1]
* XBP1 (130025782): (RefSeq) LOW QUALITY PROTEIN: X-box-binding protein 1 [K09027]
* ATF6B (130035331): cyclic AMP-dependent transcription factor ATF-6 beta [K09049]
* ATF6 (130045052): cyclic AMP-dependent transcription factor ATF-6 alpha [K09054]
* SEC61B (130026484): (RefSeq) protein transport protein Sec61 subunit beta [K09481]
* HSPH1 (130018521): heat shock protein 110kDa [K09485]
* HSPA4L (130042340): heat shock protein 110kDa [K09485]
* HYOU1 (130016866): hypoxia up-regulated 1 [K09486]
* HSP90B1 (130024004): (RefSeq) endoplasmin [K09487]
* 130042732: endoplasmic reticulum chaperone BiP [K09490; EC 5.6.1.10]
* HSPA5 (130045805): (RefSeq) endoplasmic reticulum chaperone BiP [K09490; EC 5.6.1.10]
* DNAJA1 (130026338): (RefSeq) dnaJ homolog subfamily A member 1 [K09502]
* DNAJA2 (130043910): DnaJ homolog subfamily A member 2 [K09503]
* DNAJB1 (130028652): DnaJ homolog subfamily B member 1 [K09507]
* DNAJB2 (130020992): DnaJ homolog subfamily B member 2 [K09508]
* DNAJB11 (130030215): DnaJ homolog subfamily B member 11 [K09517]
* DNAJB12 (130022592): DnaJ homolog subfamily B member 12 [K09518]
* DNAJC1 (130023947): DnaJ homolog subfamily C member 1 [K09521]
* DNAJC3 (130019291): DnaJ homolog subfamily C member 3 [K09523]
* DNAJC5 (130017370): DnaJ homolog subfamily C member 5 [K09525]
* DNAJC5B (130022463): DnaJ homolog subfamily C member 5 [K09525]
* DNAJC5G (130034374): DnaJ homolog subfamily C member 5 [K09525]
* DNAJC10 (130021065): (RefSeq) dnaJ homolog subfamily C member 10 [K09530; EC 1.8.4.-]
* SEC63 (130033412): translocation protein SEC63 [K09540]
* CRYAA (130028795): crystallin, alpha A [K09541]
* CRYAB (130016946): crystallin, alpha B [K09542]
* BAG1 (130026367): (RefSeq) BAG family molecular chaperone regulator 1 [K09555]
* BAG2 (130044757): BCL2-associated athanogene 2 [K09556]
* STUB1 (130042829): (RefSeq) E3 ubiquitin-protein ligase CHIP isoform X1 [K09561; EC 2.3.2.27]
* HSPBP1 (130043474): hsp70-interacting protein [K09562]
* P4HB (130024940): (RefSeq) protein disulfide-isomerase [K09580; EC 5.3.4.1]
* PDIA4 (130016008): (RefSeq) protein disulfide-isomerase A4 [K09582; EC 5.3.4.1]
* PDIA6 (130031957): (RefSeq) protein disulfide-isomerase A6 [K09584; EC 5.3.4.1]
* ERP29 (130016443): (RefSeq) endoplasmic reticulum resident protein 29 [K09586]
* LMAN1 (130016294): (RefSeq) protein ERGIC-53 isoform X1 [K10080]
* LMAN1L (130036889): lectin, mannose-binding 1-like [K10081]
* LMAN2 (130022309): (RefSeq) vesicular integral-membrane protein VIP36 [K10082]
* EDEM1 (130037429): ER degradation enhancer, mannosidase alpha-like 1 [K10084]
* EDEM2 (130030296): ER degradation enhancer, mannosidase alpha-like 2 [K10085]
* EDEM3 (130018911): ER degradation enhancer, mannosidase alpha-like 3 [K10086]
* OS9 (130026884): protein OS-9 [K10088]
* FBXO2 (130020334): F-box protein 2 [K10099]
* 130020335: F-box protein 6 [K10100]
* FBXO6 (130020336): F-box protein 6 [K10100]
* UBE2G1 (130035749): (RefSeq) ubiquitin-conjugating enzyme E2 G1 [K10575; EC 2.3.2.23]
* UBE2J1 (130033443): (RefSeq) ubiquitin-conjugating enzyme E2 J1 [K10578; EC 2.3.2.23]
* UBE4B (130020359): (RefSeq) ubiquitin conjugation factor E4 B [K10597; EC 2.3.2.27]
* SYVN1 (130039878): (RefSeq) E3 ubiquitin-protein ligase synoviolin [K10601; EC 2.3.2.27]
* AMFR (130043921): (RefSeq) E3 ubiquitin-protein ligase AMFR [K10636; EC 2.3.2.36]
* MARCHF6 (130018361): (RefSeq) E3 ubiquitin-protein ligase MARCHF6 [K10661; EC 2.3.2.27]
* RNF185 (130025716): (RefSeq) E3 ubiquitin-protein ligase RNF185 [K10666; EC 2.3.2.27]
* RNF5 (130035659): (RefSeq) E3 ubiquitin-protein ligase RNF5 isoform X1 [K10666; EC 2.3.2.27]
* RAD23B (130026412): UV excision repair protein RAD23 [K10839]
* RAD23A (130028693): UV excision repair protein RAD23 [K10839]
* ERO1A (130041527): ERO1-like protein alpha [K10950; EC 1.8.4.-]
* SEC61A2 (130024059): (RefSeq) protein transport protein Sec61 subunit alpha isoform X1 [K10956]
* SEC61A1 (130037377): (RefSeq) protein transport protein Sec61 subunit alpha isoform X1 [K10956]
* ERO1B (130022787): ERO1-like protein beta [K10976; EC 1.8.4.-]
* DERL1 (130044797): Derlin-1 [K11519]
* UGGT2 (130019101): UDP-glucose:glycoprotein glucosyltransferase [K11718; EC 2.4.1.-]
* UGGT1 (130024821): UDP-glucose:glycoprotein glucosyltransferase [K11718; EC 2.4.1.-]
* ATXN3 (130041470): ataxin-3 [K11863; EC 3.4.22.-]
* SEC62 (130020065): (RefSeq) translocation protein SEC62 isoform X1 [K12275]
* RPN1 (130037323): dolichyl-diphosphooligosaccharide---protein glycosyltransferase subunit 1 (ribophorin I) [K12666]
* RPN2 (130030055): dolichyl-diphosphooligosaccharide---protein glycosyltransferase subunit 2 (ribophorin II) [K12667]
* DAD1 (130041800): dolichyl-diphosphooligosaccharide---protein glycosyltransferase subunit DAD1/OST2 [K12668]
* DDOST (130031670): dolichyl-diphosphooligosaccharide---protein glycosyltransferase subunit DDOST/WBP1 [K12670]
* SSR1 (130017749): (RefSeq) translocon-associated protein subunit alpha [K13249]
* SSR2 (130031609): (RefSeq) translocon-associated protein subunit beta [K13250]
* SSR3 (130023628): (RefSeq) translocon-associated protein subunit gamma [K13251]
* VCP (130026364): (RefSeq) transitional endoplasmic reticulum ATPase isoform X1 [K13525]
* YOD1 (130019969): ubiquitin thioesterase OTU1 [K13719; EC 3.1.2.-]
* TXNDC5 (130017745): (RefSeq) thioredoxin domain-containing protein 5 [K13984; EC 5.3.4.1]
* DERL2 (130024375): Derlin-2/3 [K13989]
* DERL3 (130029742): Derlin-2/3 [K13989]
* CKAP4 (130025906): cytoskeleton-associated protein 4 [K13999]
* RRBP1 (130030260): ribosome-binding protein 1 [K14000]
* SIL1 (130032859): nucleotide exchange factor SIL1 [K14001]
* PREB (130034492): (RefSeq) prolactin regulatory element-binding protein [K14003]
* SEC13 (130037790): (RefSeq) protein SEC13 homolog [K14004]
* SEC31A (130020647): (RefSeq) protein transport protein Sec31A isoform X1 [K14005]
* SEC31B (130029827): (RefSeq) protein transport protein Sec31B [K14005]
* SEC23B (130030443): (RefSeq) protein transport protein Sec23B isoform X1 [K14006]
* SEC23A (130041148): (RefSeq) protein transport protein Sec23A [K14006]
* SEC24C (130022578): (RefSeq) protein transport protein Sec24C isoform X1 [K14007]
* SEC24B (130026045): (RefSeq) protein transport protein Sec24B [K14007]
* SEC24D (130026052): (RefSeq) protein transport protein Sec24D isoform X1 [K14007]
* SEC24A (130033095): (RefSeq) protein transport protein Sec24A [K14007]
* ERLEC1 (130023633): endoplasmic reticulum lectin 1 [K14008]
* BCAP31 (130017935): (RefSeq) B-cell receptor-associated protein 31 [K14009]
* TRAM1 (130019523): translocating chain-associated membrane protein 1 [K14010]
* TRAM1L1 (130026158): translocating chain-associated membrane protein 1 [K14010]
* UBXN6 (130028628): UBX domain-containing protein 6 [K14011]
* NSFL1C (130017129): (RefSeq) NSFL1 cofactor p47 [K14012]
* 130030421: NSFL1 cofactor p47 [K14012]
* SVIP (130040492): small VCP/p97-interacting protein [K14014]
* NPLOC4 (130024933): nuclear protein localization protein 4 [K14015]
* UFD1 (130029580): ubiquitin fusion degradation protein 1 [K14016]
* PLAA (130026273): phospholipase A-2-activating protein [K14018]
* PPP1R15A (130043504): protein phosphatase 1 regulatory subunit 15A [K14019]
* WFS1 (130040757): wolfamin [K14020]
* BAK1 (130040408): Bcl-2 homologous antagonist/killer [K14021]
* SELENOS (130032917): selenoprotein S [K14025]
* SEL1L2 (130030373): SEL1 protein [K14026]
* SEL1L (130041374): SEL1 protein [K14026]
* HERPUD1 (130043760): homocysteine-responsive endoplasmic reticulum-resident ubiquitin-like domain member 1 protein [K14027]
* TUSC3 (130023454): dolichyl-diphosphooligosaccharide---protein glycosyltransferase subunit MAGT1/TUSC3 [K19478]
* MAGT1 (130032563): dolichyl-diphosphooligosaccharide---protein glycosyltransferase subunit MAGT1/TUSC3 [K19478]
* MAN1B1 (130040875): (RefSeq) endoplasmic reticulum mannosyl-oligosaccharide 1,2-alpha-mannosidase [K23741; EC 3.2.1.209]
* UBXN4 (130026813): UBX domain-containing protein 1/4 [K24348]
* UBXN1 (130039877): UBX domain-containing protein 1/4 [K24348]
* UBXN2A (130032285): UBX domain-containing protein 2A [K24349]
* UBXN8 (130026044): UBX domain-containing protein 8 [K24351]
* OSTC (130023627): oligosaccharyltransferase complex subunit OSTC [K26501]
* TMEM258 (130040038): transmembrane protein 258 [K26502]
* KRTCAP2 (130032133): dolichyl-diphosphooligosaccharide--protein glycosyltransferase subunit KCP2 [K28202]
